NAD Metabolism in Algibacter pectinivorans DSM 25730
Subsystem of EMBL GEMs Algibacter pectinivorans DSM 25730, a genome-scale metabolic model of Algibacter pectinivorans DSM 25730. It holds 6 reactions and 6 genes.
The model file names no subsystems; reactions are grouped by the subsystem or pathway that their identifiers have in BiGG, VMH, KEGG or MetaCyc, so a group may be only a fragment of its pathway.

1. Nicotinate-mononucleotide adenylyltransferase (NADS2), EC 6.3.5.1
   ATP + Deamino-NAD+ + L-Glutamine + H2O -> AMP + L-Glutamate + H+ + Nicotinamide adenine dinucleotide + Diphosphate  (cytosol)
   Genes: WP_092850075.1 or WP_092851101.1

2. Nicotinamide ribonucleotide phosphohydrolase (NMNHYD), EC 3.1.3.5
   H2O + NMN -> Phosphate + N Ribosylnicotinamide C11H15N2O5  (cytosol)
   Genes: WP_092852761.1 or WP_092853913.1

3. Purine nucleoside phosphorylase (PNP), EC 2.4.2.1
   Phosphate + N Ribosylnicotinamide C11H15N2O5 <-> H+ + Nicotinamide + Alpha-D-Ribose 1-phosphate  (cytosol)
   Genes: WP_092847949.1 or WP_092853693.1

4. Nucleotide phosphatase (NP1), EC 2.4.2.1
   H+ + Nicotinate + Alpha-D-Ribose 1-phosphate -> Phosphate + Nicotinate D-ribonucleoside  (cytosol)
   Genes: WP_092847949.1

5. Nicotinate D-ribonucleotide synthase (ATP) (NICRNS), EC 2.7.1.173
   ATP + Nicotinate D-ribonucleoside -> ADP + H+ + Nicotinate D-ribonucleotide  (cytosol)
   Genes: WP_092852761.1 or WP_092853913.1

6. 5'-nucleotidase (NT5C), EC 3.1.3.5
   H2O + Nicotinate D-ribonucleotide -> Phosphate + Nicotinate D-ribonucleoside  (cytosol)
   Genes: WP_092852761.1

Genes: WP_092850075.1, WP_092851101.1, WP_092852761.1, WP_092853913.1, WP_092847949.1, WP_092853693.1